Protoheme biosynthesis in Sulfobacillus thermosulfidooxidans DSM 9293

Class: Porphyrin-containing compound metabolism. Proteins placed by automatic annotation (unreviewed entries).

Member: coproporphyrinogen III oxidase (coproporphyrin-forming) (EC 1.3.3.15). Genes: SAMN00768000_0417 (A0A1W1W7U4)
  coproporphyrinogen III + 3 O2 = coproporphyrin III + 3 H2O2 [RHEA:43436]
Member: coproporphyrin ferrochelatase (EC 4.99.1.9). Genes: cpfC (SAMN00768000_0418, A0A1W1W815)
  Fe-coproporphyrin III + 2 H(+) = coproporphyrin III + Fe(2+) [RHEA:49572]
